# Amino acid metabolism > biosynthesis > glutamate family > glutamate-derived amino acids > proline > alternative pathway

Organism: Petunia axillaris
Source: MapMan bin assignment (PLAZA 5.0)

Amino acid metabolism > biosynthesis > glutamate family > glutamate-derived amino acids > proline > alternative pathway > ornithine aminotransferase (1):
Peaxi162Scf00317g00023

Identifier: 4.1.1.1.4.2
Parent bin: Amino acid metabolism > biosynthesis > glutamate family > glutamate-derived amino acids > proline
Child terms with annotated genes: Amino acid metabolism > biosynthesis > glutamate family > glutamate-derived amino acids > proline > alternative pathway > ornithine aminotransferase (1)
